Organism: Caenorhabditis elegans

## Reactions catalysed
Phytanic acid + Adenosine triphosphate + Coenzyme A => Phytanoyl-CoA + Adenosine diphosphate + Pyrophosphate

Enzyme or complex: Very long-chain acyl-CoA synthetase (Fatty Acid CoA Synthetase family, acs-20, UniProt Q19878)